L-arginine degradation via ADI pathway in Micromonospora endophytica

Class: Amino-acid degradation. Proteins placed by automatic annotation (unreviewed entries).

Sub-pathway: carbamoyl phosphate from L-arginine
Step 1 of 2: arginine deiminase (EC 3.5.3.6). Genes: arcA (C1I93_13165, A0A2W2CGI1)
  L-arginine + H2O = L-citrulline + NH4(+) [RHEA:19597]
